MapMan bin: Coenzyme metabolism > prenylquinone synthesis > ubiquinone synthesis > hexaprenyldihydroxybenzoate O-methyltransferase (COQ3)
Species: Arabidopsis thaliana
Database: MapMan bin assignment (Mercator4 X4, Ensembl Plants 39)
Identifier: 7.8.2.3
Parent bin: Coenzyme metabolism > prenylquinone synthesis > ubiquinone synthesis

Genes assigned to this bin (1):
- COQ3 (coenzyme Q 3)
